Tetrahydrofolate biosynthesis in Novipirellula galeiformis

Class: Cofactor biosynthesis. Proteins placed by automatic annotation (unreviewed entries).

Sub-pathway: 5,6,7,8-tetrahydrofolate from 7,8-dihydrofolate
Step 1 of 1: dihydrofolate reductase (EC 1.5.1.3). Genes: dhfrIII (Pla52o_07230, A0A5C6CR78)
  (6S)-5,6,7,8-tetrahydrofolate + NADP(+) = 7,8-dihydrofolate + NADPH + H(+) [RHEA:15009]

Not placed at a step:
Other members. Genes: folK (Pla52o_17800, A0A5C6CJT9)
